L-lysine biosynthesis via DAP pathway in Duganella callida

Class: Amino-acid biosynthesis. Proteins placed by automatic annotation (unreviewed entries).

Sub-pathway: (S)-tetrahydrodipicolinate from L-aspartate
Step 1 of 4: aspartate kinase (EC 2.7.2.4). Genes: E4L98_02890 (A0A4Y9STR5)
  L-aspartate + ATP = 4-phospho-L-aspartate + ADP [RHEA:23776]
Step 2 of 4: aspartate-semialdehyde dehydrogenase (EC 1.2.1.11). Genes: asd (E4L98_27310, A0A4Y9S5V3)
  L-aspartate 4-semialdehyde + phosphate + NADP(+) = 4-phospho-L-aspartate + NADPH + H(+) [RHEA:24284]
Step 3 of 4: 4-hydroxy-tetrahydrodipicolinate synthase (EC 4.3.3.7). Genes: dapA (E4L98_17830, A0A4Y9SFH0), dapA (E4L98_04965, A0A4Y9SPZ0)
  L-aspartate 4-semialdehyde + pyruvate = (2S,4S)-4-hydroxy-2,3,4,5-tetrahydrodipicolinate + H2O + H(+) [RHEA:34171]
Step 4 of 4: 4-hydroxy-tetrahydrodipicolinate reductase (EC 1.17.1.8). Genes: dapB (E4L98_21645, A0A4Y9S6I6)
  (S)-2,3,4,5-tetrahydrodipicolinate + NADP(+) + H2O = (2S,4S)-4-hydroxy-2,3,4,5-tetrahydrodipicolinate + NADPH + H(+) [RHEA:35331]
  (S)-2,3,4,5-tetrahydrodipicolinate + NAD(+) + H2O = (2S,4S)-4-hydroxy-2,3,4,5-tetrahydrodipicolinate + NADH + H(+) [RHEA:35323]

Sub-pathway: LL-2,6-diaminopimelate from (S)-tetrahydrodipicolinate (succinylase route)
Step 1 of 3: 2,3,4,5-tetrahydropyridine-2,6-dicarboxylate N-succinyltransferase (EC 2.3.1.117). Genes: dapD (E4L98_18230, A0A4Y9S9I2)
  (S)-2,3,4,5-tetrahydrodipicolinate + succinyl-CoA + H2O = (S)-2-succinylamino-6-oxoheptanedioate + CoA [RHEA:17325]
Step 3 of 3: succinyl-diaminopimelate desuccinylase (EC 3.5.1.18). Genes: dapE (E4L98_18215, A0A4Y9SCR5)
  N-succinyl-(2S,6S)-2,6-diaminopimelate + H2O = (2S,6S)-2,6-diaminopimelate + succinate [RHEA:22608]

Sub-pathway: DL-2,6-diaminopimelate from LL-2,6-diaminopimelate
Step 1 of 1: diaminopimelate epimerase (EC 5.1.1.7). Genes: dapF (E4L98_01885, A0A4Y9SW55)
  (2S,6S)-2,6-diaminopimelate = meso-2,6-diaminopimelate [RHEA:15393]

Sub-pathway: L-lysine from DL-2,6-diaminopimelate
Step 1 of 1: diaminopimelate decarboxylase (EC 4.1.1.20). Genes: lysA (E4L98_23120, A0A4Y9S8Y0)
  meso-2,6-diaminopimelate + H(+) = L-lysine + CO2 [RHEA:15101]
